Organism: Caenorhabditis elegans

Inferred computationally, by protein orthology, from the curated human pathway; names of forms and residue numbers follow that pathway's proteins.

Steps:

1. atRAL is reduced to atROL
Reaction: H+ + NADPH + atRAL -> NADP+ + atROL
Takes place in: cytosol
Catalysed by: Homologues of DHRS3 [photoreceptor outer segment membrane], all-trans-retinol dehydrogenase (NADP+) activity (EC 1.1.1.300)
Where:
  atRAL = all-trans-retinal
  atROL = all-trans-retinol
  Homologues of DHRS3 = any of dhs-3, dhs-4, dhs-29(1-302), dhs-19(1-302)
Evidence (PubMed): 9705317

Participating genes (4): dhs-19, dhs-29, dhs-3, dhs-4

Name of the pathway: The retinoid cycle in cones (daylight vision)
Reactome R-CEL-2187335; GO: retinoid metabolic process (GO:0001523)

Part of: Visual phototransduction

Evidence (PubMed): 15384919, 21111842, 22074927, 22074928